Vitamin digestion and absorption - Poecilia reticulata (guppy)
KEGG pathway pret04977
Organism: Poecilia reticulata (guppy) (Eukaryotes > Animals > Fishes > other Teleostei)
The steps and any description are KEGG's general ones. This genome's genes are matched to them by orthology.
Class: Organismal Systems > Digestive system

Interactions and regulation (reference wiring, genes placed by orthology):
cubn binds amn.
Cyanocobalamin/Methylcobalamin/Cobamide coenzyme binds cubn.
Cyanocobalamin/Methylcobalamin/Cobamide coenzyme binds mmachc.
tcn2 binds Cyanocobalamin/Methylcobalamin/Cobamide coenzyme.
Retinol binds rbp2a.

Genes:
lrat (103461909): lecithin retinol acyltransferase [K00678; EC 2.3.1.135]
103480983: lecithin retinol acyltransferase-like [K00678; EC 2.3.1.135]
103480984: lecithin retinol acyltransferase-like isoform X1 [K00678; EC 2.3.1.135]
103472253: biotinidase-like isoform X1 [K01435; EC 3.5.1.12]
103472511: biotinidase-like [K01435; EC 3.5.1.12]
abcc6a (103464796): multidrug resistance-associated protein 1-like [K05665; EC 7.6.2.3]
abcc1 (103468137): multidrug resistance-associated protein 1-like isoform X1 [K05665; EC 7.6.2.3]
abcd4 (103457588): ATP-binding cassette sub-family D member 4 isoform X1 [K05678; EC 7.6.2.8]
103474828: apolipoprotein A-I [K08757]
103474590: uncharacterized protein LOC103474590 [K08760]
103477850: apolipoprotein A-I-like [K08760]
scarb1 (103473193): scavenger receptor class B member 1 isoform X1 [K13885]
slc5a6a (103458024): solute carrier family 5 (sodium-dependent multivitamin transporter), member 6 [K14386]
slc5a6b (103458340): solute carrier family 5 (sodium-dependent multivitamin transporter), member 6 [K14386]
apoba (103460668): apolipoprotein B-100 [K14462]
slc19a1 (103474622): solute carrier family 19 (folate transporter), member 1 [K14609]
slc19a3a (103474432): solute carrier family 19 (thiamine transporter), member 2/3 [K14610]
slc19a3b (103474433): solute carrier family 19 (thiamine transporter), member 2/3 [K14610]
slc19a2 (103477030): solute carrier family 19 (thiamine transporter), member 2/3 [K14610]
slc23a1 (103459910): solute carrier family 23 (nucleobase transporter), member 1 [K14611]
103465623: solute carrier family 23 (nucleobase transporter), member 1 [K14611]
slc23a4 (103481193): solute carrier family 23 (nucleobase transporter), member 1 [K14611]
slc46a1 (103474535): MFS transporter, PCFT/HCP family, solute carrier family 46 (folate transporter), member 1 [K14613]
cubn (103482225): cubilin [K14616]
lmbrd1 (103477023): LMBR1 domain-containing protein 1 [K14617]
mmachc (103463749): methylmalonic aciduria and homocystinuria type C protein [K14618; EC 1.16.1.6, 2.5.1.151]
tcn2 (103470288): transcobalamin-2 [K14619]
slc52a3-2a (103460335): riboflavin transporter 2 [K14620]
slc52a3-1 (103467760): riboflavin transporter 2 [K14620]
103478266: riboflavin transporter 2 [K14620]
103457367: phospholipase B1, membrane-associated-like [K14621; EC 3.1.1.4, 3.1.1.5]
103457942: phospholipase B1, membrane-associated-like [K14621; EC 3.1.1.4, 3.1.1.5]
plb1 (103458749): phospholipase B1, membrane-associated-like [K14621; EC 3.1.1.4, 3.1.1.5]
rbp2a (103474940): retinol binding protein 2 [K14622]
amn (103468836): protein amnionless [K18259]
